Galactose metabolism in Berryella intestinalis

Class: Carbohydrate metabolism. Proteins placed by automatic annotation (unreviewed entries).

Member: UDP-glucose 4-epimerase (EC 5.1.3.2). Genes: JI75_08740 (A0A0A8B7C5)
  UDP-alpha-D-glucose = UDP-alpha-D-galactose [RHEA:22168]
